Riboflavin metabolism - Pochonia chlamydosporia
KEGG pathway pchm00740
Organism: Pochonia chlamydosporia (Eukaryotes > Fungi > Ascomycetes > Sordariomycetes)
Projected from a reference pathway through KEGG orthologs, so not all of it need apply to this organism.
Only part of this genome's gene assignments is listed here.
Class: Metabolism > Metabolism of cofactors and vitamins

## Riboflavin biosynthesis, fungi, GTP => riboflavin/FMN/FAD (module M00911, partly present)
Step 1: GTP => 2,5-Diamino-6-(5-phospho-D-ribosylamino)pyrimidin-4(3H)-one. GTP + 4 H2O <=> Formate + 2,5-Diamino-6-(5-phospho-D-ribosylamino)pyrimidin-4(3H)-one + 2 Orthophosphate (R00425, EC 3.5.4.25). Catalysed by GTP cyclohydrolase II: VFPPC_09294.
Step 2: 2,5-Diamino-6-(5-phospho-D-ribosylamino)pyrimidin-4(3H)-one => 2,5-Diamino-6-(5-phospho-D-ribitylamino)pyrimidin-4(3H)-one. 2,5-Diamino-6-(5-phospho-D-ribosylamino)pyrimidin-4(3H)-one + NADH + H+ <=> 2,5-Diamino-6-(5-phospho-D-ribitylamino)pyrimidin-4(3H)-one + NAD+ (R09375, EC 1.1.1.302). Catalysed by 2,5-diamino-6-(ribosylamino)-4(3H)-pyrimidinone 5'-phosphate reductase: VFPPC_09132. Alternatively: 2,5-Diamino-6-(5-phospho-D-ribosylamino)pyrimidin-4(3H)-one + NADPH + H+ <=> 2,5-Diamino-6-(5-phospho-D-ribitylamino)pyrimidin-4(3H)-one + NADP+ (R09376, EC 1.1.1.302). Catalysed by 2,5-diamino-6-(ribosylamino)-4(3H)-pyrimidinone 5'-phosphate reductase: VFPPC_09132.
Step 3: 2,5-Diamino-6-(5-phospho-D-ribitylamino)pyrimidin-4(3H)-one => 5-Amino-6-(5'-phospho-D-ribitylamino)uracil. Reaction R09377.
Step 4: 5-Amino-6-(5'-phospho-D-ribitylamino)uracil => 5-Amino-6-(1-D-ribitylamino)uracil. Reaction R07280.
Step 5: New starting compound: D-Ribulose 5-phosphate => L-3,4-Dihydroxybutan-2-one 4-phosphate. D-Ribulose 5-phosphate <=> L-3,4-Dihydroxybutan-2-one 4-phosphate + Formate (R07281, EC 4.1.99.12). Catalysed by 3,4-dihydroxy 2-butanone 4-phosphate synthase: VFPPC_13079.
Step 6: 5-Amino-6-(1-D-ribitylamino)uracil + L-3,4-Dihydroxybutan-2-one 4-phosphate => 6,7-Dimethyl-8-(D-ribityl)lumazine. 5-Amino-6-(1-D-ribitylamino)uracil + L-3,4-Dihydroxybutan-2-one 4-phosphate <=> 6,7-Dimethyl-8-(D-ribityl)lumazine + 2 H2O + Orthophosphate (R04457, EC 2.5.1.78). Catalysed by 6,7-dimethyl-8-ribityllumazine synthase: VFPPC_12867.
Step 7: 6,7-Dimethyl-8-(D-ribityl)lumazine => Riboflavin. 2 6,7-Dimethyl-8-(D-ribityl)lumazine <=> Riboflavin + 5-Amino-6-(1-D-ribitylamino)uracil (R00066, EC 2.5.1.9). Catalysed by riboflavin synthase: VFPPC_15196.
Step 8: Riboflavin => FMN. ATP + Riboflavin <=> ADP + FMN (R00549, EC 2.7.1.26). Catalysed by riboflavin kinase: VFPPC_13097.
Step 9: FMN => FAD. ATP + FMN <=> Diphosphate + FAD (R00161, EC 2.7.7.2). Catalysed by FAD synthetase: VFPPC_07011.

## Further reactions
FMN => Riboflavin. FMN + H2O <=> Riboflavin + Orthophosphate (R00548, EC 3.1.3.2). Catalysed by acid phosphatase: VFPPC_04443, VFPPC_05581, VFPPC_09688; low molecular weight phosphotyrosine protein phosphatase: VFPPC_14596.
Dimethylallyl diphosphate => Dimethylallyl phosphate. Dimethylallyl diphosphate + H2O <=> Dimethylallyl phosphate + Orthophosphate (R12896, EC 3.6.1.-). Catalysed by ADP-ribose diphosphatase: VFPPC_10107.
